FMN biosynthesis in Rhizobium rosettiformans

Class: Cofactor biosynthesis. Proteins placed by automatic annotation (unreviewed entries).

Sub-pathway: FMN from riboflavin (ATP route)
Step 1 of 1: riboflavin kinase (EC 2.7.1.26); FAD synthase (EC 2.7.7.2). Genes: HNR26_000717 (A0A7W8MBZ9)
  riboflavin + ATP = FMN + ADP + H(+) [RHEA:14357]
  FMN + ATP + H(+) = FAD + diphosphate [RHEA:17237]
